Organism: Granulicella tundricola MP5ACTX9, genome GCF_000178975.2 (Acidobacteriota); 2 of 3 orthologous groups of one pathway present.

- LipA, Lipoate synthase (COG0320; EC 2.8.1.8): ACIX9_RS17590 (WP_013581845.1, 306 aa)
  [[Fe-S] cluster scaffold protein carrying a second [4Fe-4S](2+) cluster] + N(6)-octanoyl-L-lysyl-[protein] + 2 oxidized [2Fe-2S]-[ferredoxin] + 2 S-adenosyl-L-methionine + 4 H(+) = [[Fe-S] cluster scaffold protein] + N(6)-[(R)-dihydrolipoyl]-L-lysyl-[protein] + 4 Fe(3+) + 2 hydrogen sulfide + 2 5'-deoxyadenosine + 2 L-methionine + 2 reduced [2Fe-2S]-[ferredoxin]
- LipB, Lipoate-protein ligase B (COG0321; EC 2.3.1.181): ACIX9_RS00115 (WP_013578443.1, 252 aa)
  octanoyl-[ACP] + L-lysyl-[protein] = N(6)-octanoyl-L-lysyl-[protein] + holo-[ACP] + H(+)
Not found in this genome: LplA (COG0095)

Pathway or system: Lipoate biosynthesis.
